7,8-dihydroneopterin triphosphate biosynthesis in Geodermatophilus siccatus

Class: Cofactor biosynthesis. Proteins placed by automatic annotation (unreviewed entries).

Sub-pathway: 7,8-dihydroneopterin triphosphate from GTP
Step 1 of 1: GTP cyclohydrolase I (EC 3.5.4.16). Genes: folE (SAMN05660642_02583, A0A1G9TPC9), folE (SAMN05660642_02958, A0A1G9UV73)
  GTP + H2O = 7,8-dihydroneopterin 3'-triphosphate + formate + H(+) [RHEA:17473]
